D-ribose degradation in Calocera viscosa TUFC12733

Class: Carbohydrate metabolism. Proteins placed by automatic annotation (unreviewed entries).

Sub-pathway: D-ribose 5-phosphate from beta-D-ribopyranose
Step 2 of 2: ribokinase (EC 2.7.1.15). Genes: CALVIDRAFT_534780 (A0A167PYB7)
  D-ribose + ATP = D-ribose 5-phosphate + ADP + H(+) [RHEA:13697]
